Escherichia coli AR_0369

Carbohydrate-active enzymes of this genome, by CAZy family (locus or protein name [GenBank protein]).
Taxonomy ID: 562
Lineage: cellular organisms; Bacteria; Pseudomonadati; Pseudomonadota; Gammaproteobacteria; Enterobacterales; Enterobacteriaceae; Escherichia
Glycoside Hydrolases (GH) in 45 proteins; GlycosylTransferases (GT) in 43 proteins; Carbohydrate Esterases (CE) in 5 proteins; Carbohydrate-Binding Modules (CBM) in 9 proteins

GH1 (4): CSC06_4410 [AVJ74468.1]; CSC06_3144 [AVJ74233.1]; CSC06_2081 (BglB) [AVJ77282.1]; CSC06_2946 (BglA) [AVJ77178.1]
GH2 (3): CSC06_4314 (UidA) [AVJ76364.1]; CSC06_1013 (LacZ) [AVJ75536.1]; CSC06_2762 (EbgA) [AVJ74447.1]
GH3 (2): CSC06_0213 (NagZ) [AVJ74962.1]; CSC06_3764 (BglX) [AVJ78377.1]
GH4 (3): CSC06_1647 (MelA) [AVJ77802.1]; CSC06_4189 (ChbF) [AVJ75396.1]; CSC06_2122 (AglB) [AVJ74516.1]
GH8 (1): CSC06_2286 (BcsZ) [AVJ77438.1]
GH13 (3): CSC06_1524 (TreC) [AVJ78400.1]; CSC06_2241 (MalS) [AVJ73932.1]; CSC06_3975 [AVJ77890.1]
GH23 (4): CSC06_1389 (SlT) [AVJ76420.1]; CSC06_2880 [AVJ78154.1]; CSC06_0115 [AVJ75165.1]; CSC06_3343 [AVJ77608.1]
GH23+CBM50+CBM50 (1): CSC06_1160 (MltD) [AVJ75694.1]
GH24 (3): CSC06_0573 [AVJ78052.1]; CSC06_4378 [AVJ78303.1]; CSC06_0155 [AVJ75095.1]
GH25 (1): CSC06_3794 [AVJ75821.1]
GH31 (1): CSC06_2149 (YicI) [AVJ77412.1]
GH37 (2): CSC06_0111 (TreA) [AVJ75086.1]; CSC06_2300 (TreF) [AVJ78072.1]
GH38 (1): CSC06_0646 (MngB) [AVJ73987.1]
GH63 (1): CSC06_2758 [AVJ74794.1]
GH73 (1): CSC06_0241 (FlgJ) [AVJ76056.1]
GH77 (1): CSC06_2410 (MalQ) [AVJ75835.1]
GH102 (1): CSC06_3041 (MltA) [AVJ77316.1]
GH103 (1): CSC06_3160 (MltB) [AVJ75302.1]
GH104 (1): CSC06_4580 [AVJ76325.1]
GH186 (2): CSC06_0275 (MdoG) (fragment) [AVJ78056.1]; CSC06_4539 (MdoD) [AVJ77165.1]
GHnc (3): CSC06_4958 [AVJ73778.1]; CSC06_2242 [AVJ77402.1]; CSC06_0224 [AVJ75459.1]
GT2 (9): CSC06_2181 [AVJ76362.1]; CSC06_0997 (fragment) [AVJ74526.1]; CSC06_0274 (MdoH) [AVJ76229.1]; CSC06_2188 [AVJ76005.1]; CSC06_3636 (ArnC) [AVJ75239.1]; CSC06_0298 (PgaC) [AVJ76954.1]; CSC06_3833 (WcaA) [AVJ75226.1]; CSC06_3837 (WcaE) [AVJ77486.1]; CSC06_2284 (BcsA) [AVJ76907.1]
GT4 (8): CSC06_3848 (WcaL) [AVJ74747.1]; CSC06_3859 [AVJ76858.1]; CSC06_3875 [AVJ74975.1]; CSC06_3842 (WcaI) [AVJ77758.1]; CSC06_3853 [AVJ77444.1]; CSC06_3835 (WcaC) [AVJ74988.1]; CSC06_3876 [AVJ77981.1]; CSC06_2175 (RfaG) [AVJ77902.1]
GT4+GT4+GT4 (1): CSC06_3874 [AVJ74245.1]
GT5 (1): CSC06_2396 (GlgA) [AVJ75722.1]
GT8 (3): CSC06_2180 [AVJ77526.1]; CSC06_2178 [AVJ77301.1]; CSC06_2177 [AVJ77298.1]
GT9 (3): CSC06_2183 (RfaC) (fragment) [AVJ75841.1]; CSC06_2184 (RfaF) [AVJ76487.1]; CSC06_2174 (fragment) [AVJ74486.1]
GT19 (1): CSC06_1192 (LpxB) [AVJ77873.1]
GT20 (1): CSC06_4010 (OtsA) [AVJ75633.1]
GT25 (1): CSC06_3857 [AVJ74887.1]
GT26 (1): CSC06_2008 [AVJ74128.1]
GT28 (1): CSC06_1287 (MurG) (fragment) [AVJ76486.1]
GT30 (1): CSC06_2173 (WaaA) [AVJ76422.1]
GT35 (2): CSC06_2409 (MalP) [AVJ74040.1]; CSC06_2397 (GlgP) [AVJ77416.1]
GT51 (4): CSC06_2432 (MrcA) [AVJ76170.1]; CSC06_1227 (MrcB) [AVJ77092.1]; CSC06_3385 (PbpC) [AVJ77731.1]; CSC06_2621 (MtgA) [AVJ75262.1]
GT56 (1): CSC06_2010 [AVJ76135.1]
GT83 (1): CSC06_3633 (ArnT) [AVJ74255.1]
GT119 (2): CSC06_0742 (MrdB) [AVJ74290.1]; CSC06_1288 (FtsW) [AVJ74699.1]
GT120 (1): CSC06_2009 [AVJ76900.1]
GT121 (1): CSC06_2182 [AVJ77957.1]
CE4+GH153 (1): CSC06_0297 (PgaB) [AVJ77796.1]
CE8 (1): CSC06_0603 [AVJ74441.1]
CE9 (2): CSC06_2700 [AVJ76154.1]; CSC06_0706 [AVJ77590.1]
CE11 (1): CSC06_1281 (LpxC) [AVJ77370.1]
CBM5+CBM5+CBM5+CBM5+CBM5+GH18 (1): CSC06_2495 [AVJ73927.1]
CBM34+GH13 (1): CSC06_0959 [AVJ78207.1]
CBM48+GH13 (2): CSC06_2393 (GlgB) [AVJ75223.1]; CSC06_2394 (GlgX) [AVJ74408.1]
CBM50 (4): CSC06_2985 [AVJ76821.1]; CSC06_3117 [AVJ75299.1]; CSC06_3199 [AVJ77454.1]; CSC06_4058 [AVJ77893.1]